A KEGG organism pathway
Organism: Aminobacter aminovorans (Prokaryotes > Bacteria > Alphaproteobacteria > Aminobacter)
Derived from the reference map by orthology, which does not show that the pathway is active here.

Genes
AA2016_3747: aspartate racemase [K01779; EC 5.1.1.13]

Compounds on the reference map, across all species
L-Serine; Viomycin; Bleomycin B2; Microcystin LR; Gramicidin S; Pristinamycin IA; Mycosubtilin; Tyrocidine; Fengycin; Surfactin; Lichenysin D; Iturin A; Bacillomycin D; Syringomycin; Bacitracin A; Aminomalonyl-[acp]; Colibactin

Name of this pathway: Nonribosomal peptide structures - Aminobacter aminovorans
KEGG pathway aak01054
Class: Metabolism > Metabolism of terpenoids and polyketides
